# Auritidibacter ignavus BABAE-4

Carbohydrate-active enzymes of this genome, by CAZy family (locus or protein name [GenBank protein]).
Taxonomy ID: 678932
Lineage: cellular organisms; Bacteria; Bacillati; Actinomycetota; Actinomycetes; Micrococcales; Micrococcaceae; Auritidibacter
Glycoside Hydrolases (GH) in 14 proteins; GlycosylTransferases (GT) in 13 proteins; Carbohydrate Esterases (CE) in 2 proteins; Carbohydrate-Binding Modules (CBM) in 5 proteins

GH13
  QDX22_11140 (TreZ) [WGH89716.1]
  QDX22_11075 [WGH89715.1]
  QDX22_07430 (GtfA) (fragment) [WGH87704.1]
  QDX22_11135 (TreY) [WGH88374.1]
  QDX22_10015 [WGH88179.1]
GH65
  QDX22_08870 [WGH87965.1]
GH77
  QDX22_02655 (MalQ) [WGH89012.1]
GH184
  QDX22_05545 [WGH89537.1]
GHnc
  QDX22_05705 [WGH89563.1]
  QDX22_10375 [WGH88246.1]
GHnc+CBM50
  QDX22_00130 [WGH88559.1]
GT2
  QDX22_02775 [WGH89034.1]
GT4
  QDX22_04480 [WGH89342.1]
  QDX22_04720 [WGH89389.1]
  QDX22_02620 (GlgA) [WGH89005.1]
  QDX22_07610 [WGH87737.1]
  QDX22_02650 [WGH89011.1]
GT4+GT4
  QDX22_01205 [WGH88759.1]
  QDX22_01225 [WGH88763.1]
GT28
  QDX22_03695 (MurG) [WGH89201.1]
GT39
  QDX22_05725 [WGH89567.1]
GT51
  QDX22_06670 [WGH87564.1]
GT119
  QDX22_08110 [WGH87829.1]
GTnc
  QDX22_05765 [WGH89575.1]
CE9
  QDX22_00825 [WGH88689.1]
CE14
  QDX22_05860 (McA) [WGH89664.1]
CBM48+GH13
  QDX22_11080 (GlgB) [WGH88367.1]
  QDX22_11055 (GlgX) [WGH88363.1]
CBM50
  QDX22_10170 [WGH88207.1]
CBM50+CBM50+CBM50+CBM50+GH23
  QDX22_03770 [WGH89216.1]